Nitrogen metabolism in Staphylococcus gallinarum DSM 20610
Subsystem of EMBL GEMs Staphylococcus gallinarum DSM 20610, a genome-scale metabolic model of Staphylococcus gallinarum DSM 20610. It holds 7 reactions and 6 genes.
The model file names no subsystems; reactions are grouped by the subsystem or pathway that their identifiers have in BiGG, VMH, KEGG or MetaCyc, so a group may be only a fragment of its pathway.

1. Allantoinase, EC 3.5.2.5
   Allantoin + H2O -> Allantoate + H+  (cytosol)
   Genes: WP_042737580.1

2. Carbamate kinase, EC 2.7.2.2
   ATP + CO2 + Ammonium <-> ADP + Carbamoyl phosphate + 2 H+  (cytosol)
   Genes: WP_042737569.1

3. Nitric oxide dioxygenase, EC 1.14.12.17
   NADH + 2 Nitric oxide + 2 O2 -> H+ + NAD+ + 2 Nitrate  (cytosol)
   Genes: WP_042739869.1

4. Nitric oxide dioxygenase, EC 1.14.12.17
   NADPH + 2 Nitric oxide + 2 O2 -> H+ + NADP+ + 2 Nitrate  (cytosol)
   Genes: WP_042739869.1

5. Nitrite reductase (NADH)
   4 H+ + 3 NADH + Nitrite -> H2O + 3 NAD+ + Ammonium hydroxide  (cytosol)
   Genes: WP_042739274.1 and nirD

6. Nitrite reductase (NADPH), EC 1.7.1.4
   4 H+ + 3 NADPH + Nitrite -> H2O + 3 NADP+ + Ammonium hydroxide  (cytosol)
   Genes: WP_042739274.1 and nirD

7. Ureidoglycolate hydrolase, EC 3.5.3.19
   2 H+ + H2O + (-)-Ureidoglycolate -> CO2 + Glyoxylate + 2 Ammonium  (cytosol)
   Genes: JN168_RS12515